Klhl6
Organism: Mus musculus (translated from human by orthology)
Identifier: Q6V595
Protein name: Kelch-like protein 6

Regulation collected from pathway and interaction resources:
Ar (Androgen receptor) regulates transcription of Klhl6 [HTRIdb; PMID 20610535]
Foxp3 (Forkhead box protein P3) regulates transcription of Klhl6 [HTRIdb; PMID 20554955]
Binding partners, no direction known: Nudcd3 [HINT, IntAct; PMID 33961781, 25036637]